One subsystem of KBase model GCF_000213215.1, a genome-scale metabolic model of Acidianus hospitalis W1: 17 reactions and 4 genes.
The model file names no subsystems; reactions are grouped by the subsystem or pathway that their identifiers have in BiGG, VMH, KEGG or MetaCyc, so a group may be only a fragment of its pathway.

- NAD + (S)-3-Hydroxyhexadecanoyl-CoA <-> NADH + H+ + 3-Oxopalmitoyl-CoA in the cytosol. (S)-3-Hydroxyhexadecanoyl-CoA:NAD+ oxidoreductase (EC 1.1.1.211, 1.1.1.35), encoded by AHOS_RS11765.
- Acetyl-CoA + Myristoyl-CoA <-> CoA + 3-Oxopalmitoyl-CoA in the cytosol. myristoyl-CoA:acetylCoA C-myristoyltransferase (EC 2.3.1.155, 2.3.1.16), encoded by AHOS_RS11250.
- Acetyl-CoA + Hexanoyl-CoA <-> CoA + 3-Oxooctanoyl-CoA in the cytosol. Hexanoyl-CoA:acetyl-CoA C-acyltransferase (EC 2.3.1.16), encoded by AHOS_RS11250.
- NAD + (S)-Hydroxyoctanoyl-CoA <-> NADH + H+ + 3-Oxooctanoyl-CoA in the cytosol. (S)-Hydroxyoctanoyl-CoA:NAD+ oxidoreductase (EC 1.1.1.211, 1.1.1.35), encoded by AHOS_RS11765.
- (S)-Hydroxydecanoyl-CoA <-> H2O + (2E)-Decenoyl-CoA in the cytosol. (S)-Hydroxydecanoyl-CoA hydro-lyase (EC 4.2.1.17, 4.2.1.74), encoded by AHOS_RS05645 and AHOS_RS00180.
- (S)-3-Hydroxydodecanoyl-CoA <-> H2O + (2E)-Dodecenoyl-CoA in the cytosol. (S)-3-Hydroxydodecanoyl-CoA hydro-lyase (EC 4.2.1.17, 4.2.1.74), encoded by AHOS_RS05645 and AHOS_RS00180.
- NAD + (S)-3-Hydroxytetradecanoyl-CoA <-> NADH + H+ + 3-Oxotetradecanoyl-CoA in the cytosol. (S)-3-Hydroxytetradecanoyl-CoA:NAD+ oxidoreductase (EC 1.1.1.211, 1.1.1.35), encoded by AHOS_RS11765.
- Acetyl-CoA + Lauroyl-CoA <-> CoA + 3-Oxotetradecanoyl-CoA in the cytosol. Lauroyl-CoA:acetyl-CoA C-acyltransferase (EC 2.3.1.16), encoded by AHOS_RS11250.
- (S)-3-Hydroxyhexadecanoyl-CoA <-> H2O + (2E)-Hexadecenoyl-CoA in the cytosol. (S)-3-Hydroxyhexadecanoyl-CoA hydro-lyase (EC 4.2.1.17, 4.2.1.74), encoded by AHOS_RS05645 and AHOS_RS00180.
- NAD + (S)-Hydroxydecanoyl-CoA <-> NADH + H+ + 3-Oxodecanoyl-CoA in the cytosol. (S)-Hydroxydecanoyl-CoA:NAD+ oxidoreductase (EC 1.1.1.211, 1.1.1.35), encoded by AHOS_RS11765.
- Acetyl-CoA + Octanoyl-CoA <-> CoA + 3-Oxodecanoyl-CoA in the cytosol. Octanoyl-CoA:acetyl-CoA C-acyltransferase (EC 2.3.1.16), encoded by AHOS_RS11250.
- (S)-Hydroxyoctanoyl-CoA <-> H2O + (2E)-Octenoyl-CoA in the cytosol. (S)-Hydroxyoctanoyl-CoA hydro-lyase (EC 4.2.1.17, 4.2.1.74), encoded by AHOS_RS05645 and AHOS_RS00180.
- Acetyl-CoA + Decanoyl-CoA <-> CoA + 3-Oxododecanoyl-CoA in the cytosol. Decanoyl-CoA:acetyl-CoA C-acyltransferase (EC 2.3.1.16), encoded by AHOS_RS11250.
- NAD + (S)-3-Hydroxydodecanoyl-CoA <-> NADH + H+ + 3-Oxododecanoyl-CoA in the cytosol. (S)-3-Hydroxydodecanoyl-CoA:NAD+ oxidoreductase (EC 1.1.1.211, 1.1.1.35), encoded by AHOS_RS11765.
- NAD + (S)-Hydroxyhexanoyl-CoA <-> NADH + H+ + 3-Oxohexanoyl-CoA in the cytosol. (S)-Hydroxyhexanoyl-CoA:NAD+ oxidoreductase (EC 1.1.1.211, 1.1.1.35), encoded by AHOS_RS11765.
- Acetyl-CoA + Butyryl-CoA <-> CoA + 3-Oxohexanoyl-CoA in the cytosol. butanoyl-CoA:acetyl-CoA C-butanoyltransferase (EC 2.3.1.16, 2.3.1.9), encoded by AHOS_RS11250 or AHOS_RS11250.
- (S)-3-Hydroxytetradecanoyl-CoA <-> H2O + (2E)-Tetradecenoyl-CoA in the cytosol. (S)-3-Hydroxytetradecanoyl-CoA hydro-lyase (EC 4.2.1.17, 4.2.1.74), encoded by AHOS_RS05645 and AHOS_RS00180.

Genes: AHOS_RS11765, AHOS_RS11250, AHOS_RS05645, AHOS_RS00180

Subsystem: Fatty acid elongation